Organism: Burkholderia reimsis. Proteins placed by automatic annotation (unreviewed entries).

Member: glycerol-3-phosphate dehydrogenase [NAD(P)(+)] (EC 1.1.1.94); glycerol-3-phosphate dehydrogenase (NAD(+)) (EC 1.1.1.8). Genes: gpsA (DPV79_17955, A0A365QVP7)
  sn-glycerol 3-phosphate + NAD(+) = dihydroxyacetone phosphate + NADH + H(+) [RHEA:11092]
  sn-glycerol 3-phosphate + NADP(+) = dihydroxyacetone phosphate + NADPH + H(+) [RHEA:11096]

Pathway: glycerophospholipid metabolism (membrane lipid metabolism) in Burkholderia reimsis.
